L-lysine biosynthesis VI

Organism: Olea europaea var. sylvestris
Source: Oeuropaea_sylvestrisCyc enzyme list, placed on PMN pathways by enzyme name (computationally predicted pathway/genome database)

Identifier: PWY-5097
Pathway class: L-lysine Biosynthesis
Part of: superpathway of L-lysine, L-threonine and L-methionine biosynthesis II
Evidence in the reference record: computational

Summary (from the reference record of this pathway):
Lysine biosynthesis in plants was thought to be identical to the prokaryotic DAP (diaminopimelate) pathway that uses N-succinylated intermediates [PMID 15652176] (See L-lysine biosynthesis I in MetaCyc). However the Arabidopsis genome does not contain a tetrahydrodipicolinate succinylase homolog catalyzing reaction EC 2.3.1.117. Further more, the Arabidopsis homologs of N-succinyldiaminopimelate-aminotransferase and N-succinyl-L-diaminopimelate desuccinylase, catalyzing the consequent steps 2.6.1.17 and 3.5.1.18, respectively, are not likely to function in lysine biosynthesis[PMID 15652176]. It suggested that plants may synthesize lysine via an enzyme that by pass the three reactions by directly converting tetrahydrodipicolinate to L,L-diaminopimelate. An recent article by Hudson and colleagues [PMID 16361515] indeed demonstrated that Arabidopsis has an functional L,L-diaminopimelate aminotransferase that fulfills the catalytic activity. In addition, this enzymatic activity was detected in several other plant species including soybean, spinach, and moss (P. patens) [PMID 16361515]. The Arabidopsis enzyme catalyzes a reversible reaction. Although the forward reaction towards lysine biosynthesis is unfavorable, the enzyme was shown to be involved in lysine biosynthesis under physiological conditions by functional complementation of the E.coli lysine biosynthesis double mutant of dapD and dapE. The first committed enzyme of lysine biosynthesis, dihydrodipicolinate synthase, is feedback regulated by lysine[PMID 8000011]. Its catalyzed reaction is the rate-limiting step for lysine biosynthesis. L,L-diaminopimelate aminotransferase may impose another regulation point of lysine biosynthesis. Using maize cultured embryo cells, it was shown that the overall rate of lysine synthesis is in the same range of the forward reaction catalyzed by L,L-diaminopimelate aminotransferase [PMID 16361515]. Lysine biosynthesis occurs within chloroplasts. No evidence exists for extra plastidic location of the pathway [PMID 15652176]. General Background Several pathways have been recognized in bacteria, most algae, fungi and higher plants for the biosynthesis of lysine. They are divided into two groups - the diaminopimelate (DAP) pathways, and the L-2-aminoadipate (AAA) pathways. In the pathways that belong to the DAP group, lysine is produced from aspartate (along with methionine, threonine and isoleucine). All of these pathways share the upper segments, which include the four steps required for conversion of L-aspartate to (S)-2,3,4,5-tetrahydrodipicolinate. They also share the last step, which is the conversion of the intermediate meso-diaminopimelate (D,L-DAP, or meso-DAP) to lysine. However, these pathways differ in the routes leading from (S)-2,3,4,5-tetrahydrodipicolinate to meso-diaminopimelate. The four variations include: (I) the succinylase variant (see L-lysine biosynthesis I), which involves succinylated intermediates. In this route (S)-2,3,4,5-tetrahydrodipicolinate is coverted to meso-diaminopimelate in four enzymatic steps. (II) the acetylase variant (see L-lysine biosynthesis II), which involves acetylated intermediates. This route also involves four enzymatic steps for the conversion of (S)-2,3,4,5-tetrahydrodipicolinate to meso-diaminopimelate. (III) the dehydrogenase variant (see L-lysine biosynthesis III), in which (S)-2,3,4,5-tetrahydrodipicolinate is converted to meso-diaminopimelate in a single enzymatic step. (IV) the diaminopimelate-aminotransferase variant (see L-lysine biosynthesis VI), in which (S)-2,3,4,5-tetrahydrodipicolinate is converted to meso-diaminopimelate in two steps. (VI) the L,L-diaminopimelate aminotransferase variant (this pathway), in which (S)-2,3,4,5-tetrahydrodipicolinate is converted to L,L-diaminopimelate in a single step. In addition to lysine, the pathways in this group also produce meso-DAP, which is an important metabolite on its own (for example, as a constituent of bacterial cell wall peptidoglycan). The two other pathways belong to the L-2-aminoadipate group. They are found in organisms that have no requirement for meso-DAP, as it is not a component of their cell walls. These pathways also share the first segments, leading to the synthesis of the intermediate α-aminoadipate. However, in yeast and fungi, as well as Euglena, the pathway continues with the key enzyme α-aminoadipate reductase, leading to the intermediate saccharopine (see L-lysine biosynthesis IV), while in prokaryotes the pathway continues in a path similar to bacterial arginine biosynthesis (see L-lysine biosynthesis V). Most of the bacteria which have been investigated in detail appear to utilize only one of these pathways [PMID 1906065]. A few exceptions include Paenibacillus macerans, in which variants (II) and (III) seem to coexist, and Corynebacterium glutamicum, in which variant (I) and (III) coexist [PMID 1906065]. Lysine is one of the 10 essential amino acids that mammals are unable to synthesize, and must therefore acquire in their diets.

Steps:
1. L-aspartate + ATP => L-aspartyl-4-phosphate + ADP (EC 2.7.2.4; ASPARTATEKIN-RXN)
   enzyme: aspartate kinase, encoded by Oeu023196.1, Oeu028109.1, Oeu035382.1, Oeu003420.2
2. L-aspartyl-4-phosphate + NADPH + H+ <=> L-aspartate 4-semialdehyde + phosphate + NADP+ (EC 1.2.1.11; ASPARTATE-SEMIALDEHYDE-DEHYDROGENASE-RXN)
   enzyme: aspartate-semialdehyde dehydrogenase, encoded by Oeu044002.1
3. pyruvate + L-aspartate 4-semialdehyde => (2S,4S)-4-hydroxy-2,3,4,5-tetrahydrodipicolinate + H2O + H+ (EC 4.3.3.7; DIHYDRODIPICSYN-RXN)
   enzyme: 4-hydroxy-tetrahydrodipicolinate synthase, encoded by Oeu036605.1, Oeu005999.1, Oeu003490.3
4. (2S,4S)-4-hydroxy-2,3,4,5-tetrahydrodipicolinate + NAD(P)H + H+ => (S)-2,3,4,5-tetrahydrodipicolinate + NAD(P)+ + H2O (EC 1.17.1.8; RXN-14014)
   enzyme: 4-hydroxy-tetrahydrodipicolinate reductase, encoded by Oeu050828.1, Oeu016121.2, Oeu021758.1
5. (S)-2,3,4,5-tetrahydrodipicolinate + L-glutamate + H2O + H+ <=> L,L-diaminopimelate + 2-oxoglutarate (EC 2.6.1.83; RXN-7737)
   enzyme: L,L-diaminopimelate aminotransferase, encoded by Oeu040727.1
6. L,L-diaminopimelate => meso-diaminopimelate (EC 5.1.1.7; DIAMINOPIMEPIM-RXN)
   enzyme: diaminopimelate epimerase, encoded by Oeu030496.1, Oeu029811.2
7. meso-diaminopimelate + H+ => L-lysine + CO2 (EC 4.1.1.20; DIAMINOPIMDECARB-RXN)
   enzyme: diaminopimelate decarboxylase, encoded by Oeu020743.1, Oeu029157.1

Genes (16): Oeu023196.1, Oeu028109.1, Oeu035382.1, Oeu003420.2, Oeu044002.1, Oeu036605.1, Oeu005999.1, Oeu003490.3, Oeu050828.1, Oeu016121.2, Oeu021758.1, Oeu040727.1, Oeu030496.1, Oeu029811.2, Oeu020743.1, Oeu029157.1
